L-methionine biosynthesis via de novo pathway in Hymenobacter perfusus

Class: Amino-acid biosynthesis. Proteins placed by automatic annotation (unreviewed entries).

Sub-pathway: L-homoserine from L-aspartate
Step 1 of 3: aspartate kinase (EC 2.7.2.4). Genes: EI293_08525 (A0A3R9ND88), EI293_11085 (A0A428KB35)
  L-aspartate + ATP = 4-phospho-L-aspartate + ADP [RHEA:23776]
Step 1 of 3: aspartate kinase (EC 2.7.2.4); homoserine dehydrogenase (EC 1.1.1.3). Genes: EI293_12355 (A0A3R9MHW6)
  L-aspartate + ATP = 4-phospho-L-aspartate + ADP [RHEA:23776]
  L-homoserine + NAD(+) = L-aspartate 4-semialdehyde + NADH + H(+) [RHEA:15757]
  L-homoserine + NADP(+) = L-aspartate 4-semialdehyde + NADPH + H(+) [RHEA:15761]
Step 2 of 3: aspartate-semialdehyde dehydrogenase (EC 1.2.1.11). Genes: asd (EI293_03030, A0A428KIB6)
  L-aspartate 4-semialdehyde + phosphate + NADP(+) = 4-phospho-L-aspartate + NADPH + H(+) [RHEA:24284]

Sub-pathway: L-methionine from L-homocysteine (MetH route)
Step 1 of 1: methionine synthase (EC 2.1.1.13). Genes: EI293_04860 (A0A428KJ49)
  (6S)-5-methyl-5,6,7,8-tetrahydrofolate + L-homocysteine = (6S)-5,6,7,8-tetrahydrofolate + L-methionine [RHEA:11172]

Sub-pathway: O-acetyl-L-homoserine from L-homoserine
Step 1 of 1: homoserine O-acetyltransferase (EC 2.3.1.31). Genes: metX (EI293_03095, A0A428KI78)
  L-homoserine + acetyl-CoA = O-acetyl-L-homoserine + CoA [RHEA:13701]

Not placed at a step:
Other members. Genes: EI293_03100 (A0A428KIH1)
